Organism: Oryza sativa Japonica Group

Ligands in cell-cell communication lists:
ARF (ADP-ribosylation factor 2): listed by PlantPhoneDB; from orthologs
C7IXQ3: listed by PlantPhoneDB; from orthologs
C7J9G0: listed by PlantPhoneDB; from orthologs
C7J9K5: listed by PlantPhoneDB; from orthologs
EXPB16 (Expansin-B16): listed by PlantPhoneDB; from orthologs
EXPB17 (Expansin-B17): listed by PlantPhoneDB; from orthologs
GPA1 (Guanine nucleotide-binding protein alpha-1 subunit): listed by PlantPhoneDB; from orthologs
GSTF1 (Probable glutathione S-transferase GSTF1): listed by PlantPhoneDB; from orthologs
GSTF2 (Probable glutathione S-transferase GSTF2): listed by PlantPhoneDB; from orthologs
HSP81-1 (Heat shock protein 81-1): listed by PlantPhoneDB; from orthologs
HSP81-2 (Heat shock protein 81-2): listed by PlantPhoneDB; from orthologs
HSP81-3 (Heat shock protein 81-3): listed by PlantPhoneDB; from orthologs
Os01g0110800: listed by PlantPhoneDB; from orthologs
Os01g0158600: listed by PlantPhoneDB; from orthologs
Os01g0160200: listed by PlantPhoneDB; from orthologs
Os01g0163000: listed by PlantPhoneDB; from orthologs
Os01g0265100: listed by PlantPhoneDB; from orthologs
Os01g0369700: listed by PlantPhoneDB; from orthologs
Os01g0370200: listed by PlantPhoneDB; from orthologs
Os01g0371500: listed by PlantPhoneDB; from orthologs
Os01g0372400: listed by PlantPhoneDB; from orthologs
Os01g0374000: listed by PlantPhoneDB; from orthologs
Os01g0729400: listed by PlantPhoneDB; from orthologs
Os01g0813400 (ADP-ribosylation factor 1): listed by PlantPhoneDB; from orthologs
Os01g0955000: listed by PlantPhoneDB; from orthologs
Os02g0153200: listed by PlantPhoneDB; from orthologs
Os02g0153400: listed by PlantPhoneDB; from orthologs
Os02g0153700: listed by PlantPhoneDB; from orthologs
Os02g0153900: listed by PlantPhoneDB; from orthologs
Os02g0154200: listed by PlantPhoneDB; from orthologs
Os03g0135300: listed by PlantPhoneDB; from orthologs
Os04g0349700: listed by PlantPhoneDB; from orthologs
Os04g0480500: listed by PlantPhoneDB; from orthologs
Os05g0104200: listed by PlantPhoneDB; from orthologs
Os05g0104700: listed by PlantPhoneDB; from orthologs
Os06g0716700: listed by PlantPhoneDB; from orthologs
Os08g0425700: listed by PlantPhoneDB; from orthologs
Os08g0505900: listed by PlantPhoneDB; from orthologs
Os09g0394900: listed by PlantPhoneDB; from orthologs
Os12g0211500: listed by PlantPhoneDB; from orthologs
Os12g0222900: listed by PlantPhoneDB; from orthologs
Q0D9G9: listed by PlantPhoneDB; from orthologs
Q0DLF8: listed by PlantPhoneDB; from orthologs
Q0JQH1: listed by PlantPhoneDB; from orthologs
Q0JQY4: listed by PlantPhoneDB; from orthologs
Q2QVT8: listed by PlantPhoneDB; from orthologs
Q5VR20: listed by PlantPhoneDB; from orthologs
Q5Z664: listed by PlantPhoneDB; from orthologs
Q5Z675: listed by PlantPhoneDB; from orthologs
Q5ZCM3: listed by PlantPhoneDB; from orthologs
Q5ZEK5: listed by PlantPhoneDB; from orthologs
Q653X6: listed by PlantPhoneDB; from orthologs
Q66RK3: listed by PlantPhoneDB; from orthologs
Q67IT1: listed by PlantPhoneDB; from orthologs
Q67IT6: listed by PlantPhoneDB; from orthologs
Q67IT8: listed by PlantPhoneDB; from orthologs
Q67IT9: listed by PlantPhoneDB; from orthologs
Q6H7T6: listed by PlantPhoneDB; from orthologs
Q6I5I5: listed by PlantPhoneDB; from orthologs
Q75K58: listed by PlantPhoneDB; from orthologs
Q75M20: listed by PlantPhoneDB; from orthologs
Q7XKS4: listed by PlantPhoneDB; from orthologs
Q8LJN7: listed by PlantPhoneDB; from orthologs
Q9AS53: listed by PlantPhoneDB; from orthologs
Q9LGK8: listed by PlantPhoneDB; from orthologs
Q9LGL4: listed by PlantPhoneDB; from orthologs
Q9LGN1: listed by PlantPhoneDB; from orthologs
RPS27AA (Ubiquitin-ribosomal protein eS31z fusion protein): listed by PlantPhoneDB; from orthologs
RPS27AB (Ubiquitin-ribosomal protein eS31y fusion protein): listed by PlantPhoneDB; from orthologs
Ub-CEP52-1 (Ubiquitin-ribosomal protein eL40z fusion protein): listed by PlantPhoneDB; from orthologs
Ub-CEP52-2 (Ubiquitin-ribosomal protein eL40y fusion protein): listed by PlantPhoneDB; from orthologs

Receptor: Q0J4N7